Pathway: Glycine, serine and threonine metabolism - Cellulosimicrobium sp. TH-20
KEGG pathway cet00260
Organism: Cellulosimicrobium sp. TH-20 (Prokaryotes > Bacteria > Actinomycetota > Cellulosimicrobium)
The steps and any description are KEGG's general ones. This genome's genes are matched to them by orthology.
Class: Metabolism > Amino acid metabolism

Serine is derived from 3-phospho-D-glycerate, an intermediate of glycolysis, and glycine is derived from serine. Threonine is an essential amino acid, which animals cannot synthesize. In bacteria and plants, threonine is derived from aspartate.

[Threonine biosynthesis, aspartate => homoserine => threonine (module M00018, complete in this genome)]
1. L-Aspartate => 4-Phospho-L-aspartate. ATP + L-Aspartate <=> ADP + 4-Phospho-L-aspartate (R00480, EC 2.7.2.4). Catalysed by aspartate kinase: B8281_06700.
2. 4-Phospho-L-aspartate => L-Aspartate 4-semialdehyde. L-Aspartate 4-semialdehyde + Orthophosphate + NADP+ <=> 4-Phospho-L-aspartate + NADPH + H+ (R02291, EC 1.2.1.11). Catalysed by aspartate-semialdehyde dehydrogenase: B8281_06705.
3. L-Aspartate 4-semialdehyde <=> L-Homoserine. L-Homoserine + NAD+ <=> L-Aspartate 4-semialdehyde + NADH + H+ (R01773, EC 1.1.1.3). Catalysed by homoserine dehydrogenase: B8281_09195. Alternatively: L-Homoserine + NADP+ <=> L-Aspartate 4-semialdehyde + NADPH + H+ (R01775, EC 1.1.1.3). Catalysed by homoserine dehydrogenase: B8281_09195.
4. L-Homoserine => O-Phospho-L-homoserine. ATP + L-Homoserine <=> ADP + O-Phospho-L-homoserine (R01771, EC 2.7.1.39). Catalysed by homoserine kinase: B8281_09205.
5. O-Phospho-L-homoserine => L-Threonine. O-Phospho-L-homoserine + H2O <=> L-Threonine + Orthophosphate (R01466, EC 4.2.3.1). Catalysed by threonine synthase: B8281_09200.

[Serine biosynthesis, glycerate-3P => serine (module M00020, complete in this genome)]
1. 3-Phospho-D-glycerate <=> 3-Phosphonooxypyruvate. 3-Phospho-D-glycerate + NAD+ <=> 3-Phosphonooxypyruvate + NADH + H+ (R01513, EC 1.1.1.95). Catalysed by D-3-phosphoglycerate dehydrogenase / 2-oxoglutarate reductase: B8281_18725, B8281_14600.
2. 3-Phosphonooxypyruvate <=> O-Phospho-L-serine. O-Phospho-L-serine + 2-Oxoglutarate <=> 3-Phosphonooxypyruvate + L-Glutamate (R04173, EC 2.6.1.52). Catalysed by phosphoserine aminotransferase: B8281_07705.
3. O-Phospho-L-serine => L-Serine. O-Phospho-L-serine + H2O <=> L-Serine + Orthophosphate (R00582, EC 3.1.3.3). Catalysed by phosphoserine phosphatase: B8281_11590.

[Glycine cleavage system (module M00621, complete in this genome)]
1. Glycine + Lipoylprotein <=> [Protein]-S8-aminomethyldihydrolipoyllysine + CO2 (R03425, EC 1.4.4.2). Catalysed by glycine cleavage system P protein (glycine dehydrogenase): B8281_03585.
2. [Protein]-S8-aminomethyldihydrolipoyllysine + Tetrahydrofolate <=> Dihydrolipoylprotein + 5,10-Methylenetetrahydrofolate + Ammonia (R04125, EC 2.1.2.10). Catalysed by glycine cleavage system T protein (aminomethyltransferase): B8281_03580.
3. Dihydrolipoylprotein => Lipoylprotein. Dihydrolipoylprotein + NAD+ <=> Lipoylprotein + NADH + H+ (R03815, EC 1.8.1.4). Catalysed by dihydrolipoyl dehydrogenase: B8281_10160, B8281_11240.
4. From the substrate of step 2: Glycine + Tetrahydrofolate => Ammonia + 5,10-Methylenetetrahydrofolate. Glycine + Tetrahydrofolate + NAD+ <=> 5,10-Methylenetetrahydrofolate + Ammonia + CO2 + NADH + H+ (R01221, EC 1.4.1.27). Catalysed by glycine cleavage system P protein (glycine dehydrogenase): B8281_03585; dihydrolipoyl dehydrogenase: B8281_10160, B8281_11240; glycine cleavage system T protein (aminomethyltransferase): B8281_03580; glycine cleavage system H protein: B8281_03575.

[Betaine degradation, bacteria, betaine => pyruvate (module M00975, partly present)]
1. Betaine => N,N-Dimethylglycine. Reaction R13016. No gene is listed for this step.
2. N,N-Dimethylglycine => Sarcosine. Reaction R01564 or R01565 or R13028. No gene is listed for this step.
3. Sarcosine => Glycine. Sarcosine + H2O + Oxygen <=> Glycine + Formaldehyde + Hydrogen peroxide (R00610, EC 1.5.3.1). Catalysed by sarcosine oxidase: B8281_00825.
4. Glycine <=> L-Serine. 5,10-Methylenetetrahydrofolate + Glycine + H2O <=> Tetrahydrofolate + L-Serine (R00945, EC 2.1.2.1). Catalysed by glycine hydroxymethyltransferase: B8281_17070.
5. L-Serine => Pyruvate. L-Serine <=> Pyruvate + Ammonia (R00220, EC 4.3.1.17, 4.3.1.19). Catalysed by L-serine dehydratase: B8281_04730; threonine dehydratase: B8281_12995, B8281_08490.

[Further reactions]
* L-Serine + L-Homocysteine => L-Cystathionine. L-Serine + L-Homocysteine <=> L-Cystathionine + H2O (R01290, EC 4.2.1.22). Catalysed by cystathionine beta-synthase: B8281_08400.
* L-2,4-Diaminobutanoate => 1,3-Diaminopropane. L-2,4-Diaminobutanoate <=> 1,3-Diaminopropane + CO2 (R07650, EC 4.1.1.86). Catalysed by L-2,4-diaminobutyrate decarboxylase: B8281_12935.
* L-Threonine <=> Glycine. L-Threonine <=> Glycine + Acetaldehyde (R00751, EC 4.1.2.48). Catalysed by threonine aldolase: B8281_05230.
* Aminoacetone => Methylglyoxal. Aminoacetone + H2O + Oxygen <=> Methylglyoxal + Ammonia + Hydrogen peroxide (R02529, EC 1.4.3.4). Catalysed by monoamine oxidase: B8281_17400.
* Glycine <=> L-Allothreonine. L-Allothreonine <=> Glycine + Acetaldehyde (R06171, EC 4.1.2.48). Catalysed by threonine aldolase: B8281_05230.
* L-Threonine => 2-Oxobutanoate. L-Threonine <=> 2-Oxobutanoate + Ammonia (R00996, EC 4.3.1.19). Catalysed by threonine dehydratase: B8281_12995, B8281_08490.
* L-Serine => L-Cysteine. L-Serine + Hydrogen sulfide <=> L-Cysteine + H2O (R00891, EC 4.2.1.22). Catalysed by cystathionine beta-synthase: B8281_08400.
* L-Serine => L-Tryptophan. L-Serine + Indoleglycerol phosphate <=> L-Tryptophan + D-Glyceraldehyde 3-phosphate + H2O (R02722, EC 4.2.1.20). Catalysed by tryptophan synthase alpha chain: B8281_12400; tryptophan synthase beta chain: B8281_12395; tryptophan synthase beta chain: B8281_15635.
* D-Glycerate => 2-Phospho-D-glycerate. D-Glycerate + ATP <=> 2-Phospho-D-glycerate + ADP (R08572, EC 2.7.1.165). Catalysed by glycerate 2-kinase: B8281_08535, B8281_11320.
* 2-Phospho-D-glycerate <=> 3-Phospho-D-glycerate (R01518, EC 5.4.2.11). Catalysed by 2,3-bisphosphoglycerate-dependent phosphoglycerate mutase: B8281_02780, B8281_07325; 2,3-bisphosphoglycerate-dependent phosphoglycerate mutase: B8281_13185, B8281_05385.

[Compounds on the reference map, across all species]
CO2; Ammonia; Pyruvate; Glycine; Glyoxylate; L-Aspartate; L-Serine; L-Tryptophan; L-Cysteine; Tetrahydrofolate; 2-Oxobutanoate; Choline; 5,10-Methylenetetrahydrofolate; Hydroxypyruvate; L-Threonine; 3-Phospho-D-glycerate; Sarcosine; D-Glycerate; L-Homoserine; Creatine; 5-Aminolevulinate; L-Aspartate 4-semialdehyde; Methylglyoxal; Betaine aldehyde; Guanidinoacetate; 2-Phospho-D-glycerate; Betaine; D-Serine; 1,3-Diaminopropane; O-Phospho-L-serine; N,N-Dimethylglycine; O-Phospho-L-homoserine; [Protein]-S8-aminomethyldihydrolipoyllysine; Aminoacetone; Lipoylprotein; L-Cystathionine; Phosphatidylserine; Dihydrolipoylprotein; 4-Phospho-L-aspartate; (R)-1-Aminopropan-2-ol; 3-Phosphonooxypyruvate; L-2,4-Diaminobutanoate; L-2-Amino-3-oxobutanoic acid; L-Allothreonine; Ectoine; N(gamma)-Acetyldiaminobutyrate; 5-Hydroxyectoine; N(alpha)-Acetyl-L-2,4-diaminobutyrate

[Modules complete in this genome]
* Serine biosynthesis, glycerate-3P => serine (M00020)
* Threonine biosynthesis, aspartate => homoserine => threonine (M00018)
* Glycine cleavage system (M00621)

[Related pathways]
* Glycolysis / Gluconeogenesis; Citrate cycle (TCA cycle); Purine metabolism; Alanine, aspartate and glutamate metabolism; Cysteine and methionine metabolism; Valine, leucine and isoleucine biosynthesis; Lysine biosynthesis; Arginine and proline metabolism; Cyanoamino acid metabolism; D-Amino acid metabolism; Glycerophospholipid metabolism; Sphingolipid metabolism; Pyruvate metabolism; Glyoxylate and dicarboxylate metabolism; Propanoate metabolism; Methane metabolism; Porphyrin metabolism; Sulfur metabolism
